L-methionine biosynthesis via de novo pathway in Vreelandella populi

Class: Amino-acid biosynthesis. Proteins placed by automatic annotation (unreviewed entries).

Sub-pathway: L-homoserine from L-aspartate
Step 1 of 3: aspartate kinase (EC 2.7.2.4). Genes: ELY37_11060 (A0A3S0WNQ0)
  L-aspartate + ATP = 4-phospho-L-aspartate + ADP [RHEA:23776]
Step 2 of 3: aspartate-semialdehyde dehydrogenase (EC 1.2.1.11). Genes: asd (ELY37_00675, A0A433LGY2)
  L-aspartate 4-semialdehyde + phosphate + NADP(+) = 4-phospho-L-aspartate + NADPH + H(+) [RHEA:24284]
Step 3 of 3: homoserine dehydrogenase (EC 1.1.1.3). Genes: ELY37_12265 (A0A3S0WNT0)
  L-homoserine + NAD(+) = L-aspartate 4-semialdehyde + NADH + H(+) [RHEA:15757]

Sub-pathway: O-succinyl-L-homoserine from L-homoserine
Step 1 of 1: homoserine O-succinyltransferase (EC 2.3.1.46). Genes: metXS (ELY37_15225, A0A433L9U4)
  L-homoserine + succinyl-CoA = O-succinyl-L-homoserine + CoA [RHEA:22008]

Sub-pathway: L-homocysteine from O-succinyl-L-homoserine
Step 1 of 1. Genes: metZ (ELY37_00620, A0A433LGX3)
  O-succinyl-L-homoserine + hydrogen sulfide = L-homocysteine + succinate [RHEA:27826]

Sub-pathway: L-methionine from L-homocysteine (MetH route)
Step 1 of 1: methionine synthase (EC 2.1.1.13). Genes: ELY37_17525 (A0A3S0YHT0)
  (6S)-5-methyl-5,6,7,8-tetrahydrofolate + L-homocysteine = (6S)-5,6,7,8-tetrahydrofolate + L-methionine [RHEA:11172]
